One subsystem of EMBL GEMs Kurthia huakuii LAM0618, a genome-scale metabolic model of Kurthia huakuii LAM0618: 4 reactions and 10 genes.
The model file names no subsystems; reactions are grouped by the subsystem or pathway that their identifiers have in BiGG, VMH, KEGG or MetaCyc, so a group may be only a fragment of its pathway.

reaction | equation | compartment | EC | gene rule | PMID
FMN reductase  NADPH dependent | FMN + H+ + Nicotinamide adenine dinucleotide phosphate - reduced => Nicotinamide adenine dinucleotide phosphate + Flavin mononucleotide reduced | cytosol | - | WP_020188968.1 | -
Menaquinol oxidase  71 protons | 2 H+ [cytosol] + 0.5 O2 [cytosol] + Menaquinol 7 [cytosol] => H2O [cytosol] + 2 H+ [extracellular space] + Menaquinone 7 [cytosol] | several | - | WP_029499025.1 and WP_029499026.1 | -
NADH dehydrogenase  Menaquinone 7  no proton | H+ + Nicotinamide adenine dinucleotide - reduced + Menaquinone 7 => Nicotinamide adenine dinucleotide + Menaquinol 7 | cytosol | - | WP_029499367.1 or WP_029499552.1 or WP_029499558.1 | -
Menauinol oxidase  72 protons | 4 H+ [cytosol] + 0.5 O2 [cytosol] + Menaquinol 7 [cytosol] => H2O [cytosol] + 4 H+ [extracellular space] + Menaquinone 7 [cytosol] | several | - | WP_029499509.1 and WP_029499510.1 and WP_029499511.1 and WP_029499512.1 | -

Subsystem: Membrane bioenergetics